Organism: Malus domestica
Source: MapMan bin assignment (PLAZA 5.0)

Genes assigned to this bin (3):
- MD02G1152600
- MD06G1058300
- MD15G1267000

MapMan bin: RNA processing > pre-mRNA splicing > U1/U2/U4/U5-associated Sm accessory ribonucleoprotein complex > component Sm-D2
Identifier: 16.2.2.3
Parent bin: RNA processing > pre-mRNA splicing > U1/U2/U4/U5-associated Sm accessory ribonucleoprotein complex
